Pyruvate metabolism in unclassified Agathobaculum (metagenomic species pangenome msp_1017)
Subsystem of Gut microbiome atlas model msp_1017, a genome-scale metabolic model of unclassified Agathobaculum (metagenomic species pangenome msp_1017). It holds 9 reactions.
The model file names no subsystems; reactions are grouped by the subsystem or pathway that their identifiers have in BiGG, VMH, KEGG or MetaCyc, so a group may be only a fragment of its pathway.

1. ATP:pyruvate,orthophosphate phosphotransferase, EC 2.7.9.1
   PPi + AMP + Phosphoenolpyruvate → ATP + Phosphate + Pyruvate + H+  (cytosol)

2. Acetyl-CoA:formate C-acetyltransferase, EC 2.3.1.54
   CoA + Pyruvate → Acetyl-CoA + Formate  (cytosol)

3. Acetyl-CoA:propanoate CoA-transferase, EC 2.8.3.1
   Acetyl-CoA + Propionate ⇌ Acetate + Propionyl-CoA  (cytosol)

4. (S)-Malate:NADP+ oxidoreductase(oxaloacetate-decarboxylating), EC 1.1.1.38, 1.1.1.39, 1.1.1.40, 4.1.1.3
   NAD + L-Malate ⇌ NADH + CO2 + Pyruvate  (cytosol)

5. (S)-Malate:NADP+ oxidoreductase(oxaloacetate-decarboxylating), EC 1.1.1.38, 1.1.1.39, 1.1.1.40, 4.1.1.3
   NADP + L-Malate ⇌ NADPH + CO2 + Pyruvate  (cytosol)

6. (R)-Lactate:NAD+ oxidoreductase, EC 1.1.1.28
   NADH + Pyruvate + H+ → NAD + D-Lactate  (cytosol)

7. Oxaloacetate carboxy-lyase, EC 4.1.1.3
   Oxaloacetate + H+ → CO2 + Pyruvate  (cytosol)

8. S-(2-Hydroxyacyl)glutathione hydrolase, EC 3.1.2.6
   H2O + (R)-S-Lactoylglutathione → GSH + H+ + D-Lactate  (cytosol)

9. NTP:pyruvate O2-phosphotransferase, EC 2.7.1.40
   Phosphoenolpyruvate + NDP → Pyruvate + NTP  (cytosol)